One subsystem of EMBL GEMs Smaragdicoccus niigatensis DSM 44881 NBRC 103563, a genome-scale metabolic model of Smaragdicoccus niigatensis DSM 44881 NBRC 103563: 6 reactions and 7 genes.
The model file names no subsystems; reactions are grouped by the subsystem or pathway that their identifiers have in BiGG, VMH, KEGG or MetaCyc, so a group may be only a fragment of its pathway.

1. Fatty acid  CoA ligase  hexadecanoate, EC 6.2.1.3
   ATP + CoA + Hexadecanoate (n-C16:0) -> AMP + Palmitoyl-CoA (n-C16:0CoA) + Diphosphate  (cytosol)
   Genes: WP_018158587.1 or WP_018158788.1 or WP_018161000.1 or WP_018161618.1 or WP_018162274.1 or WP_018162992.1

2. Fatty acid  CoA ligase  hexadecenoate
   ATP + CoA + Hexadecenoate (n-C16:1) -> AMP + Hexadecenoyl-CoA (n-C16:1CoA) + Diphosphate  (cytosol)
   Genes: WP_018158587.1 or WP_018161000.1 or WP_018161618.1 or WP_018162274.1

3. Fatty acid  CoA ligase  octadecanoate, EC 6.2.1.3
   ATP + CoA + Octadecanoate (n-C18:0) -> AMP + Diphosphate + Stearoyl-CoA (n-C18:0CoA)  (cytosol)
   Genes: WP_018161000.1

4. Fatty acid  CoA ligase  octadecenoate
   ATP + CoA + Octadecenoate (n-C18:1) -> AMP + Octadecenoyl-CoA (n-C18:1CoA) + Diphosphate  (cytosol)
   Genes: WP_018158587.1 or WP_018161000.1 or WP_018161618.1 or WP_018162274.1 or WP_051090793.1

5. Fatty-acid--CoA ligase
   ATP + CoA + Arachidic acid -> AMP + Diphosphate + Arachidyl coenzyme A  (cytosol)
   Genes: WP_018161000.1

6. Fatty-acid--CoA ligase (octanoate), EC 6.2.1.3
   ATP + CoA + Octanoate (n-C8:0) -> AMP + Octanoyl-CoA (n-C8:0CoA) + Diphosphate  (cytosol)
   Genes: WP_018161000.1 or WP_018162992.1

Subsystem: Fatty acid activation